# Integrated stress response (ISR) signaling pathway - Sulfurimonas paralvinellae
KEGG pathway spal04156
Organism: Sulfurimonas paralvinellae (Prokaryotes > Bacteria > Campylobacterota > Sulfurimonas)
Derived from the reference map by orthology, which does not show that the pathway is active here.
Class: Cellular Processes > Cell growth and death

Genes:
htpG (FM071_06540): molecular chaperone HtpG [K04079]
FM071_02580: tRNA-Met [K14230]
FM071_03570: tRNA-Met [K14230]
FM071_05930: tRNA-Met [K14230]
dnaK (FM071_07660): molecular chaperone DnaK [K04043]
groL (FM071_02565): chaperonin GroEL [K04077; EC 5.6.1.7]
